UMP biosynthesis via de novo pathway in Xanthobacter tagetidis

Class: Pyrimidine metabolism. Proteins placed by automatic annotation (unreviewed entries).

Sub-pathway: (S)-dihydroorotate from bicarbonate
Step 1 of 3: carbamoyl-phosphate synthase (glutamine-hydrolyzing) (EC 6.3.5.5); glutaminase (EC 3.5.1.2). Genes: carA (D9R14_21705, A0A3L6ZWT7)
  hydrogencarbonate + L-glutamine + 2 ATP + H2O = carbamoyl phosphate + L-glutamate + 2 ADP + phosphate + 2 H(+) [RHEA:18633]
  L-glutamine + H2O = L-glutamate + NH4(+) [RHEA:15889]
Step 1 of 3: carbamoyl-phosphate synthase (glutamine-hydrolyzing) (EC 6.3.5.5); carbamoyl-phosphate synthase (ammonia) (EC 6.3.4.16). Genes: carB (D9R14_16460, A0A3L7A6S9)
  hydrogencarbonate + L-glutamine + 2 ATP + H2O = carbamoyl phosphate + L-glutamate + 2 ADP + phosphate + 2 H(+) [RHEA:18633]
  hydrogencarbonate + NH4(+) + 2 ATP = carbamoyl phosphate + 2 ADP + phosphate + 2 H(+) [RHEA:18029]
Step 2 of 3: aspartate carbamoyltransferase (EC 2.1.3.2). Genes: pyrB (D9R14_11225, A0A3L7ADC1)
  carbamoyl phosphate + L-aspartate = N-carbamoyl-L-aspartate + phosphate + H(+) [RHEA:20013]

Sub-pathway: orotate from (S)-dihydroorotate (quinone route)
Step 1 of 1: dihydroorotate dehydrogenase (quinone) (EC 1.3.5.2). Genes: pyrD (D9R14_07310, A0A3L7AKN5)
  (S)-dihydroorotate + a quinone = orotate + a quinol [RHEA:30187]

Sub-pathway: UMP from orotate
Step 1 of 2: orotate phosphoribosyltransferase (EC 2.4.2.10). Genes: pyrE (D9R14_07315, A0A3L7AL78)
  orotidine 5'-phosphate + diphosphate = orotate + 5-phospho-alpha-D-ribose 1-diphosphate [RHEA:10380]
Step 2 of 2: orotidine-5'-phosphate decarboxylase (EC 4.1.1.23). Genes: pyrF (D9R14_07215, A0A3L7AJB6)
  orotidine 5'-phosphate + H(+) = UMP + CO2 [RHEA:11596]
